# Vesicle trafficking > post-Golgi trafficking > vesicle tethering > RAB-GTPase activation > RAB-GTPase-activating protein (RAB-GAP)

Organism: Phyllostachys edulis
Source: MapMan bin assignment (PLAZA 5.0)

Genes assigned to this bin (43):
- PH02Gene00110
- PH02Gene03114
- PH02Gene04712
- PH02Gene04945
- PH02Gene05852
- PH02Gene07082
- PH02Gene09433
- PH02Gene10380
- PH02Gene13640
- PH02Gene14316
- PH02Gene15987
- PH02Gene15993
- PH02Gene15995
- PH02Gene16209
- PH02Gene16775
- PH02Gene18604
- PH02Gene18672
- PH02Gene21639
- PH02Gene23822
- PH02Gene24114
- PH02Gene24419
- PH02Gene26197
- PH02Gene26225
- PH02Gene27563
- PH02Gene29911
- PH02Gene29912
- PH02Gene31081
- PH02Gene33701
- PH02Gene33778
- PH02Gene34293
- PH02Gene35360
- PH02Gene35663
- PH02Gene36432
- PH02Gene37942
- PH02Gene38612
- PH02Gene38781
- PH02Gene39639
- PH02Gene39753
- PH02Gene39850
- PH02Gene41349
- PH02Gene42967
- PH02Gene43918
- PH02Gene47512

Identifier: 22.3.4.2.1
Parent bin: Vesicle trafficking > post-Golgi trafficking > vesicle tethering > RAB-GTPase activation
